Chondroitin sulfate biosynthesis in Phaetusa simplex

Class: Glycan metabolism. Proteins placed by automatic annotation (unreviewed entries).

Member: protein xylosyltransferase (EC 2.4.2.26). Genes: Xylt1 (PHASIM_R02662, A0A7L4B771), Xylt2 (PHASIM_R02124, A0A7L4BHS6)
  L-seryl-[protein] + UDP-alpha-D-xylose = 3-O-(beta-D-xylosyl)-L-seryl-[protein] + UDP + H(+) [RHEA:50192]
